Drought escape (DE) via ABA-dependent pathway

Organism: Phoenix dactylifera
Source: Plant Reactome R-PDA-9928995

Inferred computationally, by protein orthology, from the curated rice pathway; names of forms and residue numbers follow that pathway's proteins.

Parent pathway: Mild drought

Steps (the source gives no order; links and order are inferred where one step's product is used by another):

Step 1. Expression of bZIP23 (ABA-dependent)
Outputs: Homologues of OsAREB8
Location: nucleoplasm
Positive regulators: ABA
Where:
  Homologues of OsAREB8 = any of PDK_30s864611g004, PDK_30s905691g001, PDK_30s711201g001, PDK_30s697591g002, PDK_30s731461g003, PDK_30s1145071g002, PDK_30s1118521g002
  ABA = (+)-abscisate
Next: step 2

Step 2. Expression of TOC1 (ABA-dependent)
Outputs: PDK_30s868311g003
Location: nucleoplasm
Positive regulators: Homologues of OsAREB8
Next: step 4

Step 3. Expression of Ehd2 (ABA-dependent)
Outputs: Homologues of Ehd2
Location: nucleoplasm
Where:
  Homologues of Ehd2 = any of PDK_30s671251g011, PDK_30s1094661g007, PDK_30s1131521g002, PDK_30s826561g001, PDK_30s863771g001, PDK_30s884201g002, PDK_30s825821g005, PDK_30s745571g001
Next: step 4

Step 4. Expression of florigens (ABA-dependent)
Outputs: Homologues of Hd3a
Location: nucleoplasm
Positive regulators: Homologues of Ehd2 | PDK_30s868311g003
Where:
  Homologues of Hd3a = any of PDK_30s997131g001, PDK_30s1179671g006, PDK_30s715671g001, PDK_30s754971g004, PDK_30s915331g007

Step 5. Expression of PhyB (ABA-dependent)
Outputs: Homologues of PfrB
Location: nucleoplasm
Inhibitors (-): ABA
Where:
  Homologues of PfrB = any of PDK_30s733391g001, PDK_30s665061g011
Next: step 6

Step 6. Expression of Ehd1 (ABA-dependent)
Outputs: Homologues of Ehd1
Location: nucleoplasm
Inhibitors (-): Homologues of PfrB
Where:
  Homologues of Ehd1 = any of PDK_30s1148281g022, PDK_30s672901g001, PDK_30s1009081g002, PDK_30s772301g002, PDK_30s838351g003, PDK_30s702691g023, PDK_30s1167791g001, PDK_30s847161g004

Members (31): PDK_30s1009081g002, PDK_30s1094661g007, PDK_30s1118521g002, PDK_30s1131521g002, PDK_30s1145071g002, PDK_30s1148281g022, PDK_30s1167791g001, PDK_30s1179671g006, PDK_30s665061g011, PDK_30s671251g011, PDK_30s672901g001, PDK_30s697591g002, PDK_30s702691g023, PDK_30s711201g001, PDK_30s715671g001, PDK_30s731461g003, PDK_30s733391g001, PDK_30s745571g001, PDK_30s754971g004, PDK_30s772301g002, PDK_30s825821g005, PDK_30s826561g001, PDK_30s838351g003, PDK_30s847161g004, PDK_30s863771g001, PDK_30s864611g004, PDK_30s868311g003, PDK_30s884201g002, PDK_30s905691g001, PDK_30s915331g007, PDK_30s997131g001